# LOC103828767 targets (part 1 of 3)

Organism: Brassica rapa
Source: PlantRegMap

Genes with the motif in their promoter (4114):
LOC103868013, LOC103831007, LOC103874219, LOC103837667, LOC103866383, LOC103830608, LOC103830556, LOC103875084, LOC103871122, LOC103840913, LOC103874806, LOC103846535, LOC103855620, LOC103828006, LOC103874634, LOC103862851, LOC103831039, LOC103855666, LOC103849549, LOC103848245, LOC103851332, LOC103858341, LOC103836600, LOC103833076, LOC103841636,
LOC103855308, LOC103863020, LOC103828556, LOC103850744, LOC103860065, LOC103850087, LOC103863841, LOC103860908, LOC103831910, LOC103868852, LOC103850708, LOC103854862, LOC103845415, LOC103845249, LOC103857406, LOC103842175, LOC103868442, LOC103850105, LOC103849210, LOC103830422, LOC103840855, LOC103854473, LOC103849253, LOC103867502, LOC103847576,
LOC103874338, LOC103847552, LOC103840737, LOC103832181, LOC103873276, LOC103843771, LOC103832915, LOC103857554, LOC103850103, LOC103873049, LOC103854308, LOC103835899, LOC103872472, LOC103870986, LOC103849421, LOC103834111, LOC103828105, LOC103837369, LOC103869773, LOC103841935, LOC103854779, LOC103829010, LOC103864389, LOC103874313, LOC103872958,
LOC103869034, LOC103834853, LOC103853543, LOC103858562, LOC103850934, LOC103831484, LOC103834101, LOC103848287, LOC103854501, LOC103866208, LOC103837266, LOC103839660, LOC103855404, LOC103827937, LOC103862828, LOC103859418, LOC103833891, LOC103850542, LOC103849949, LOC103864431, LOC103848167, LOC103858294, LOC103846177, LOC103842865, LOC103857399,
LOC103847483, LOC103840606, LOC103846400, LOC103829114, LOC103837539, LOC103852670, LOC103829195, LOC103841897, LOC103861038, LOC103856048, LOC103834135, LOC103860158, LOC103854436, LOC103850680, TRNAQ-CUG, LOC103859104, LOC103831150, LOC103865764, LOC103854137, LOC103846734, LOC103871682, LOC103837007, LOC103831554, LOC103846955, LOC103855817,
LOC103849197, LOC103873303, LOC103867627, LOC103838095, LOC103873357, LOC103845001, LOC103868792, LOC103845706, LOC103874059, LOC103869472, LOC103857026, LOC103831469, LOC103839464, LOC103840106, LOC103847980, LOC103853464, LOC103866948, LOC103833616, LOC103863979, LOC103866365, LOC103844332, LOC103851269, LOC103859689, LOC103855899, LOC103874382,
LOC103854781, LOC103828093, LOC103841554, LOC103828822, LOC103869950, LOC103873616, LOC103840228, LOC103832768, LOC103854914, LOC103854160, LOC103867182, LOC103851754, LOC103868830, LOC103845333, LOC103844374, LOC103840688, LOC103833109, LOC103870090, LOC103846587, LOC103827745, LOC103850983, LOC103850076, LOC103874799, LOC103859869, LOC103860746,
LOC103830895, LOC103842212, LOC103865019, LOC103851526, LOC103863311, LOC103867038, LOC103855860, LOC103858926, LOC103867637, LOC103834047, LOC103854407, LOC103846694, LOC103870366, LOC103844377, LOC103840585, LOC103850729, LOC103870195, LOC103852880, LOC103874426, LOC103873452, LOC103858800, LOC103872053, LOC103875380, LOC103860847, LOC103830254,
LOC103856985, LOC103859417, LOC103828224, LOC103857698, LOC103833482, LOC103863082, LOC103830351, LOC103860076, LOC103844642, LOC103866853, LOC103849220, LOC103841661, LOC103831888, LOC103833164, LOC103847942, LOC103828914, LOC103829143, LOC103845144, LOC103868279, LOC103861630, LOC103847541, LOC103848295, LOC103829803, LOC103863570, LOC103848582,
LOC103868618, LOC103864853, LOC103874909, LOC103847419, LOC103855701, LOC103835256, LOC103829509, LOC103837051, LOC103854992, LOC103855984, LOC103859288, LOC103865544, LOC103855439, LOC103852919, LOC103843319, LOC103827676, LOC103831212, LOC103844568, LOC103849417, LOC103849537, LOC103857607, LOC103852049, LOC103871046, LOC103832350, LOC103860978,
LOC103829200, LOC103861075, LOC103869116, LOC103832474, LOC103853973, LOC103838116, LOC103834778, LOC103839174, LOC103867185, LOC103829196, LOC103851874, LOC103837936, LOC103855428, LOC103845414, LOC103832165, LOC103841528, LOC103854382, LOC103841073, LOC103829952, LOC103849134, LOC103838155, LOC103839198, LOC103828995, LOC103831508, LOC103839046,
LOC103838810, LOC103865136, LOC103832734, LOC103850000, LOC103871047, LOC103872748, LOC103836872, LOC103856425, LOC103855478, LOC103874048, LOC103874319, LOC103859721, TRNAT-CGU, LOC103827958, LOC103848282, LOC103846898, LOC103827526, LOC103871408, LOC103833039, LOC103861704, TRNAT-AGU, LOC103872950, LOC103850586, LOC103873580, LOC103853790,
LOC103873237, LOC103847250, LOC103864177, LOC103857611, LOC103842045, LOC103867435, LOC103862018, LOC103859864, LOC103868793, LOC103830632, LOC103874624, LOC103860182, LOC103870942, LOC103858522, LOC103847268, LOC103875283, LOC103836044, LOC103868969, LOC103864093, LOC103867816, LOC103875117, LOC103833029, LOC103830761, LOC103860626, LOC103848880,
LOC103848423, LOC103835694, LOC103854705, LOC103843691, LOC103843674, LOC103862645, LOC103848406, LOC103847201, LOC103864616, LOC103827829, LOC103841328, LOC103834465, LOC103831380, LOC103859011, LOC103850909, LOC103852111, LOC103843180, LOC103857221, LOC103834945, LOC103854238, LOC103837302, LOC103872679, LOC103848142, LOC103829636, LOC103839370,
LOC103831950, LOC103864808, LOC103848180, LOC103843518, LOC103849397, LOC103840022, LOC103835351, LOC103865723, LOC103830365, LOC103840391, LOC103853387, LOC103851216, LOC103861521, LOC103833792, LOC103870307, LOC103870301, LOC103847043, LOC103829612, LOC103858885, LOC103841933, LOC103865395, LOC103874147, LOC103874033, LOC103837134, LOC103847366,
LOC103840683, LOC103858863, LOC103870261, LOC103869265, LOC103842151, LOC103831720, LOC103829453, LOC103865311, TRNAA-CGC, LOC103840945, LOC103873675, LOC103874423, LOC103873248, LOC103850901, LOC103843705, LOC103844258, LOC103839189, LOC103832104, LOC103872921, LOC103836514, LOC103871585, LOC103828657, LOC103858687, LOC103872735, LOC103857441,
LOC103840620, LOC103871998, LOC103836743, LOC103846873, LOC103871373, LOC103836377, LOC103844283, LOC103854307, LOC103846516, LOC103848501, LOC103837014, LOC103853754, LOC103829119, LOC103856913, LOC103848598, TRNAI-AAU, LOC103866451, LOC103871139, LOC103829432, LOC103862372, LOC103843051, LOC103864750, LOC103851612, LOC103834585, LOC103857179,
LOC103874756, LOC103866854, LOC103834366, LOC103834711, LOC103847598, LOC103843692, LOC103862248, LOC103830713, LOC103866117, LOC103837550, LOC103846234, LOC103841233, LOC103867082, LOC103848884, LOC103847158, LOC103864292, LOC103858836, LOC103875287, LOC103855275, LOC103850236, LOC103853864, LOC103832887, LOC103846034, LOC103869657, LOC103866774,
LOC103842777, LOC103836504, LOC103862970, LOC103845276, LOC103874540, LOC103856362, LOC103868359, LOC103837413, LOC103832059, LOC103828446, LOC103851464, LOC103871645, LOC103839533, LOC103855836, LOC103853903, LOC103827555, LOC103834277, LOC103865249, LOC103846714, LOC103865438, LOC103857190, LOC103840487, LOC103847184, LOC103853871, LOC103840994,
LOC103872705, LOC103870706, LOC103828213, LOC103852593, LOC103846367, LOC103856901, LOC103854344, LOC103828421, LOC103861160, LOC103873350, LOC103849485, LOC103848033, LOC103843557, LOC103868443, LOC103874339, LOC103863592, LOC103855405, LOC103861382, LOC103854015, LOC103837897, LOC103858438, LOC103830543, LOC103849509, LOC103870895, LOC103838125,
LOC103873747, LOC103830273, LOC103827874, LOC103835740, LOC103860041, LOC103847583, LOC103836897, LOC103860926, LOC103846035, LOC103832310, LOC103873739, LOC103835824, LOC103831595, LOC103843541, LOC103846847, LOC103845250, LOC103858861, LOC103860007, LOC103863158, LOC103844163, LOC103857317, LOC103839825, LOC103844672, LOC103843828, LOC103859388,
LOC103872970, LOC103857915, LOC103838796, LOC103840067, LOC103832949, LOC103847465, LOC103846056, LOC103855251, LOC103864842, LOC103846469, LOC103868152, LOC103835566, LOC103872473, LOC103842792, LOC103833388, LOC103851414, LOC103847968, LOC103872144, LOC103857063, LOC103849768, LOC103856801, LOC103853203, LOC103849859, LOC103852153, LOC103871034,
LOC103838288, LOC103830494, LOC103850929, LOC103849665, LOC103853329, LOC103860234, LOC103872338, LOC103866496, LOC103850561, LOC103842503, LOC103845524, LOC103870102, LOC103864563, LOC103862766, LOC103857021, LOC103830501, LOC103849936, LOC103843729, LOC103833503, LOC103837146, LOC103845480, LOC103874902, LOC103830872, LOC103856717, LOC103855656,
LOC103835618, LOC103858446, LOC103857484, LOC103855011, LOC103854676, LOC103846176, LOC103830755, LOC103854144, LOC103874027, LOC103863063, LOC103842355, LOC103874938, LOC103860633, LOC103832591, LOC103828109, LOC103845751, LOC103833869, LOC103854435, LOC103866200, LOC103865085, LOC103861612, LOC103852735, LOC103863757, LOC103870207, LOC103867329,
LOC103852672, LOC103842098, LOC103842689, LOC103850296, LOC103869042, LOC103842445, LOC103870915, LOC103855198, LOC103827527, LOC103857146, LOC103865681, LOC103851725, LOC103869154, LOC103843220, LOC103832884, LOC103847452, LOC103850533, LOC103863668, LOC103832712, LOC103848166, LOC103862705, LOC103858900, LOC103848773, LOC103863315, LOC103851800,
LOC103860771, TRNAQ-UUG, LOC103861071, LOC103865151, LOC103859752, LOC103856053, LOC103841308, LOC103849773, LOC103862644, LOC103847524, LOC103857404, LOC103861350, LOC103870345, LOC103862368, LOC103842497, LOC103865016, LOC103861737, LOC103870308, LOC103874111, LOC103871882, LOC103832171, LOC103864820, LOC103872393, TRNAL-CAG, LOC103842343,
LOC103864295, LOC103868847, LOC103854624, LOC103833982, LOC103855789, LOC103864139, LOC103855059, LOC103845685, LOC103850545, LOC103854922, LOC103864558, LOC103872434, LOC103873755, LOC103845307, LOC103847167, LOC103854863, LOC103830344, LOC103845230, LOC103834230, LOC103834426, LOC103845185, LOC103874392, LOC103834528, LOC103861930, LOC103862030,
LOC103831034, LOC103858307, LOC103832354, LOC103867183, LOC103846098, LOC103869084, LOC103833903, LOC103843869, LOC103834543, LOC103839105, LOC103851021, LOC103874564, LOC103874602, LOC103848699, LOC103838164, LOC103851859, LOC103855618, LOC103861294, LOC103842429, LOC103859800, LOC103868471, LOC103836284, LOC103850575, LOC103871371, LOC103868736,
LOC103845247, LOC103836844, LOC103837377, LOC103875451, LOC103843684, LOC103853068, LOC103833848, LOC103830284, LOC103832016, LOC103863807, LOC103834589, LOC103839671, LOC103840715, LOC103844103, LOC103828498, LOC103859765, LOC103869113, LOC103852399, LOC103853586, LOC103852900, LOC103837974, LOC103849498, LOC103829609, LOC103861441, LOC103843266,
LOC103859835, LOC103864253, LOC103854821, LOC103856302, LOC103866402, LOC103870481, LOC103860907, LOC103874699, LOC103834183, LOC103874036, LOC103867633, LOC103859886, LOC103833726, LOC103873549, LOC103854463, LOC103838139, LOC103845765, LOC103859543, LOC103869186, LOC103829456, LOC103856120, LOC103845117, LOC103865652, LOC103839947, LOC103868982,
LOC103874739, LOC103831299, LOC103860672, LOC103845892, LOC103861410, LOC103866492, LOC103858512, LOC103869699, LOC103838220, LOC103832234, LOC103843387, LOC103854804, LOC103830448, LOC103861859, LOC103838306, LOC103838251, LOC103859294, LOC103842116, LOC103865530, LOC103842851, LOC103873310, LOC103855112, LOC103830504, LOC103850721, LOC103847807,
LOC103834038, LOC103866420, LOC103870457, LOC103861634, LOC103833675, LOC103831514, LOC103860256, LOC103860646, LOC103862229, LOC103874920, LOC103836433, LOC103854968, LOC103858379, LOC103864118, LOC103855940, LOC103856168, LOC103850015, LOC103873727, LOC103866990, LOC103859195, LOC103838511, LOC103830762, LOC103846352, LOC103834517, LOC103853481,
LOC103827991, LOC103830304, LOC103873577, LOC103871024, LOC103849823, LOC103831442, LOC103870682, LOC103873540, LOC103842054, LOC103861568, LOC103837735, LOC103841656, LOC103828829, LOC103862749, LOC103834876, LOC103859286, LOC103874697, LOC103845899, LOC103863100, LOC103832928, LOC103841311, LOC103856461, LOC103857487, LOC103831211, LOC103847839,
LOC103844801, LOC103844062, LOC103841059, LOC103869490, LOC103828547, LOC103838684, LOC103827961, LOC103862277, LOC103834207, TRNAY-GUA, LOC103842129, LOC103863483, LOC103842862, LOC103871111, LOC103865828, TRNAC-GCA, LOC103857537, LOC103837482, LOC103848560, LOC103835408, LOC103856761, LOC103840630, LOC103854898, LOC103863270, LOC103844161,
LOC103865611, LOC103831909, LOC103830527, LOC103827600, LOC103830218, LOC103847166, LOC103867174, LOC103851636, LOC103855180, LOC103857365, LOC103858113, LOC103836653, LOC103856807, LOC103867715, LOC103849538, LOC103837480, LOC103850618, LOC103856694, LOC103871964, LOC103860458, LOC103845930, LOC103850074, LOC103854967, LOC103870978, LOC103860812,
LOC103873088, LOC103856430, LOC103865559, LOC103842690, LOC103836129, LOC103858832, LOC103855327, LOC103840729, LOC103862123, LOC103829546, LOC103846474, LOC103849056, LOC103832088, LOC103845710, LOC103828477, TRNAK-UUU, LOC103836490, LOC103859834, LOC103830986, LOC103844297, LOC103862129, LOC103858995, LOC103857393, LOC103836177, LOC103865500,
LOC103872656, LOC103873487, LOC103866152, LOC103846475, LOC103843654, LOC103855900, LOC103845327, LOC103864851, LOC103863145, LOC103845369, LOC103852278, LOC103869330, LOC103866713, LOC103843612, LOC103856557, LOC103827505, LOC103832375, LOC103843891, LOC103851081, LOC103873153, LOC103853626, LOC103828682, LOC103839593, LOC103867359, LOC103842298,
LOC103872571, LOC103858583, LOC103856528, LOC103862015, LOC103850308, LOC103866950, LOC103873225, LOC103866930, LOC103828548, LOC103845181, LOC103854243, LOC103874470, LOC103867237, LOC103831867, LOC103832148, LOC103843961, LOC103862481, LOC103830397, LOC103866968, LOC103829825, LOC103838635, LOC103872391, LOC103839169, LOC103837738, LOC103835634,
LOC103850180, LOC103836316, LOC103832959, LOC103865917, LOC103857775, LOC103875454, LOC103828553, LOC103840023, LOC103865646, LOC103835791, LOC103830196, LOC103837186, LOC103839067, LOC103832921, LOC103851184, LOC103837742, LOC103837603, LOC103830832, LOC103835484, LOC103864783, LOC103853829, LOC103843679, LOC103859725, LOC103864859, LOC103873205,
LOC103835742, LOC103836394, LOC103836455, LOC103866501, LOC103846760, LOC103848234, LOC103836977, LOC103861671, LOC103870274, LOC103873754, LOC103861889, LOC103864713, LOC103873732, LOC103863245, LOC103839241, LOC103827598, LOC103838956, LOC103866252, LOC103848553, LOC103851306, LOC103850293, LOC103830697, LOC103839776, TRNAR-CCU, LOC103831694,
LOC103842707, LOC103841437, LOC103866049, LOC103844196, LOC103868259, LOC103832540, LOC103833108, LOC103872808, TRNAL-AAG, LOC103859327, LOC103857134, LOC103838502, LOC103851114, LOC103831537, LOC103860330, LOC103851256, LOC103870935, LOC103864425, LOC103847175, LOC103853266, LOC103859954, LOC103868760, LOC103842716, LOC103865774, LOC103833955,
LOC103871655, LOC103849824, LOC103850396, LOC103838079, LOC103830450, LOC103856750, LOC103864873, LOC103828187, LOC103833325, LOC103828201, LOC103852424, LOC103866988, LOC103839971, LOC103828930, LOC103852457, LOC103861755, LOC103871838, LOC103845657, LOC103837996, LOC103858480, LOC103840485, LOC103828885, LOC103843754, LOC103873429, LOC103842550,
LOC103837370, LOC103839703, LOC103865740, LOC103835288, LOC103864672, LOC103832170, LOC103865833, LOC103853865, LOC103866609, LOC103875075, LOC103829368, LOC103874375, LOC103833521, LOC103875230, LOC103872390, LOC103870533, LOC103850191, TRNAG-UCC, LOC103858823, LOC103850681, LOC103838099, LOC103834506, LOC103839511, LOC103853337, LOC103873873,
LOC103867521, LOC103833187, LOC103855214, LOC103845416, LOC103835170, LOC103855785, LOC103860996, LOC103869514, LOC103859060, LOC103842177, LOC103848094, LOC103840181, LOC103849696, LOC103857241, LOC103861699, LOC103834208, LOC103841579, LOC103829639, LOC103874515, LOC103830590, LOC103846119, LOC103863853, LOC103875447, LOC103832216, LOC103871669,
LOC103873226, LOC103852377, LOC103860660, LOC103852042, LOC103834396, LOC103843591, LOC103835768, LOC103851778, LOC103858432, LOC103864172, LOC103841130, LOC103842575, LOC103849775, LOC103858600, LOC103848593, LOC103867765, LOC103873522, LOC103866981, LOC103830386, LOC103864596, LOC103873642, LOC103854896, LOC103859287, LOC103872569, LOC103838295,
LOC103848947, LOC103835965, LOC103872047, LOC103845143, LOC103864129, LOC103832873, LOC103865246, LOC103855715, LOC103873568, LOC103827574, LOC103852492, LOC103858052, LOC103842338, LOC103839489, LOC103853991, LOC103859358, LOC103860716, LOC103867792, LOC103840535, LOC103872090, LOC103866301, LOC103870240, LOC103869821, LOC103872709, LOC103829671,
LOC103864854, LOC103870046, LOC103837217, LOC103867085, LOC103827748, LOC103862963, LOC103871384, LOC103846735, LOC103834214, LOC103855058, LOC103851981, LOC103865481, LOC103837310, LOC103847659, LOC103829828, LOC103872938, LOC103837871, LOC103871868, LOC103858415, LOC103846641, LOC103837717, LOC103838853, LOC103838204, LOC103831911, LOC103851798,
LOC103833566, LOC103830938, LOC103844278, LOC103832970, LOC103843689, LOC103827747, LOC103852725, LOC103863485, LOC103866504, LOC103856889, LOC103840369, LOC103861234, LOC103866431, LOC103865855, LOC103850774, LOC103866814, LOC103869559, LOC103844391, LOC103850585, LOC103863298, LOC103849753, LOC103861569, LOC103835418, LOC103855818, LOC103829164,
LOC103845384, LOC103830980, LOC103839366, LOC103855380, LOC103829116, LOC103864952, LOC103851210, LOC103859161, LOC103829425, LOC103869685, LOC103873046, LOC103854940, LOC103861763, LOC103873881, LOC103869718, LOC103852584, LOC103860172, LOC103828696, LOC103831693, LOC103845071, LOC103858120, LOC103869427, LOC103864580, LOC103827515, LOC103827543,
TRNAS-CGA, LOC103849146, LOC103828051, LOC103858445, LOC103844373, LOC103830281, LOC103853904, LOC103835935, LOC103837852, LOC103865985, LOC103844400, LOC103842126, TRNAP-UGG, LOC103869918, LOC103832232, LOC103870662, LOC103855365, LOC103869566, LOC103846975, LOC103848635, LOC103871291, LOC103859413, LOC103839103, LOC103842595, LOC103827901,
LOC103849634, LOC103858114, LOC103866388, LOC103836796, LOC103868671, LOC103836249, LOC103841613, LOC103873906, LOC103859808, LOC103835923, LOC103866237, LOC103833218, LOC103842559, LOC103838812, LOC103844053, LOC103862024, LOC103874445, LOC103831920, LOC103829201, LOC103859024, LOC103850873, LOC103848799, LOC103868153, LOC103849952, LOC103846943,
LOC103833828, LOC103861952, LOC103842514, LOC103872538, LOC103873058, LOC103870675, LOC103833166, LOC103856346, LOC103838203, LOC103861247, LOC103867324, LOC103851333, LOC103851867, LOC103874576, LOC103844270, LOC103850377, LOC103835875, LOC103848816, LOC103862208, LOC103835501, LOC103862112, LOC103829309, LOC103868928, LOC103862120, LOC103853377,
LOC103833703, LOC103847515, LOC103860359, LOC103844604, LOC103841506, LOC103858112, LOC103847139, LOC103846211, LOC103870196, LOC103854733, LOC103838257, LOC103864484, LOC103865746, LOC103834664, LOC103855358, LOC103862163, LOC103868194, LOC103844259, LOC103845335, LOC103861911, LOC103832060, LOC103844997, LOC103856689, LOC103867662, LOC103835267,
LOC103853227, LOC103856249, LOC103838947, LOC103847368, LOC103864840, LOC103860037, LOC103827860, LOC103849401, LOC103874137, LOC103840970, LOC103853240, LOC103873814, LOC103837571, LOC103875123, LOC103830093, LOC103832918, LOC103834959, LOC103861182, LOC103865342, LOC103830447, LOC103872895, LOC103853469, LOC103869601, LOC103831053, LOC103864068,
LOC103843760, LOC103847205, LOC103863591, LOC103845242, LOC103857739, LOC103867396, LOC103841104, LOC103836630, LOC103846600, LOC103856054, LOC103863340, LOC103858246, LOC103874832, LOC103863623, LOC103833677, LOC103873137, LOC103841749, LOC103827627, LOC103864265, LOC103846289, LOC103832092, LOC103856834, LOC103841346, LOC103837405, LOC103850401
